Fatty acid beta-oxidation in Deinococcus arcticus

Class: Lipid metabolism. Proteins placed by automatic annotation (unreviewed entries).

Member: 3-hydroxyacyl-CoA dehydrogenase (EC 1.1.1.35). Genes: C8263_00970 (A0A2T3WCK4)
  a (3S)-3-hydroxyacyl-CoA + NAD(+) = a 3-oxoacyl-CoA + NADH + H(+) [RHEA:22432]
